A KEGG organism pathway
Organism: Streptomyces cyanogenus (Prokaryotes > Bacteria > Actinomycetota > Streptomyces)
The steps and any description are KEGG's general ones. This genome's genes are matched to them by orthology.

## Reaction sequence 1
1) D-Fructose 6-phosphate <=> D-Mannose 6-phosphate. D-Mannose 6-phosphate <=> D-Fructose 6-phosphate (R00772, EC 5.3.1.8). Catalysed by mannose-6-phosphate isomerase: manA (S1361_16285).
2) D-Mannose 6-phosphate <=> D-Mannose 1-phosphate (R01818, EC 5.4.2.8). Catalysed by phosphomannomutase: algC (S1361_16300), S1361_24545; mannose-1-phosphate guanylyltransferase / phosphomannomutase: hddC1 (S1361_07630).
3) D-Mannose 1-phosphate => GDP-mannose. GTP + D-Mannose 1-phosphate <=> Diphosphate + GDP-mannose (R00885, EC 2.7.7.13). Catalysed by mannose-1-phosphate guanylyltransferase: hddC2 (S1361_16350); mannose-1-phosphate guanylyltransferase / phosphomannomutase: hddC1.

## Further reactions
- GDP-mannose => GDP-4-dehydro-6-deoxy-D-mannose. GDP-mannose <=> GDP-4-dehydro-6-deoxy-D-mannose + H2O (R00888, EC 4.2.1.47). Catalysed by GDPmannose 4,6-dehydratase: gmd (S1361_34320).
- D-Fructose => D-Fructose 6-phosphate. ATP + D-Fructose <=> ADP + D-Fructose 6-phosphate (R00760, EC 2.7.1.4). Catalysed by fructokinase: kdgK1 (S1361_10740).
- D-Fructose 6-phosphate => D-Fructose 1,6-bisphosphate. ATP + D-Fructose 6-phosphate <=> ADP + D-Fructose 1,6-bisphosphate (R00756, EC 2.7.1.11). Catalysed by ATP-dependent phosphofructokinase / diphosphate-dependent phosphofructokinase: pfp (S1361_06750), pfkA1 (S1361_11660), pfkA2 (S1361_26790).
- D-Fructose 1,6-bisphosphate => D-Fructose 6-phosphate. D-Fructose 1,6-bisphosphate + H2O <=> D-Fructose 6-phosphate + Orthophosphate (R00762, EC 3.1.3.11). Catalysed by fructose-1,6-bisphosphatase II: glpX (S1361_25100).
- D-Fructose 6-phosphate <=> D-Fructose 1,6-bisphosphate. Diphosphate + D-Fructose 6-phosphate <=> Orthophosphate + D-Fructose 1,6-bisphosphate (R00764, EC 2.7.1.90). Catalysed by ATP-dependent phosphofructokinase / diphosphate-dependent phosphofructokinase: pfp, pfkA1, pfkA2.
- D-Fructose 1,6-bisphosphate <=> D-Glyceraldehyde 3-phosphate. D-Fructose 1,6-bisphosphate <=> Glycerone phosphate + D-Glyceraldehyde 3-phosphate (R01068, EC 4.1.2.13). Catalysed by fructose-bisphosphate aldolase, class II: kbaY (S1361_05465), fba (S1361_21330).
- D-Glyceraldehyde 3-phosphate <=> Glycerone phosphate (R01015, EC 5.3.1.1). Catalysed by triosephosphate isomerase (TIM): tpiA (S1361_10685).
- D-Fructose 1-phosphate <=> Glycerone phosphate + D-Glyceraldehyde (R02568, EC 4.1.2.13). Catalysed by fructose-bisphosphate aldolase, class II: kbaY, fba.
- D-Fructose 1-phosphate => D-Fructose 1,6-bisphosphate. ATP + D-Fructose 1-phosphate <=> ADP + D-Fructose 1,6-bisphosphate (R13203, EC 2.7.1.56). Catalysed by 1-phosphofructokinase: lacC1 (S1361_17190).
- D-Fructose => D-Fructose 1-phosphate. Protein N(pi)-phospho-L-histidine + D-Fructose <=> Protein histidine + D-Fructose 1-phosphate (R03232, EC 2.7.1.202). Catalysed by fructose PTS system EIIBC or EIIC component: fruA (S1361_17180).
- D-Mannose => D-Mannose 6-phosphate. Protein N(pi)-phospho-L-histidine + D-Mannose <=> Protein histidine + D-Mannose 6-phosphate (R02630, EC 2.7.1.191). Catalysed by mannose PTS system EIIBCA component: manP (S1361_16275).
- GDP-mannose => GDP-D-mannuronate. GDP-mannose + H2O + 2 NAD+ <=> GDP-D-mannuronate + 2 NADH + 2 H+ (R00880, EC 1.1.1.132). Catalysed by GDP-mannose 6-dehydrogenase: algD (S1361_04630).
- alpha-D-Glucose <=> D-Fructose (R00878, EC 5.3.1.5). Catalysed by xylose isomerase: xylA (S1361_06015).
- D-Sorbitol => alpha-D-Glucose. D-Sorbitol + Oxygen <=> alpha-D-Glucose + Hydrogen peroxide (R11620, EC 1.1.3.41). Catalysed by alditol oxidase: xyoA (S1361_30790).
- L-Fuculose 1-phosphate => (S)-Lactaldehyde + Glycerone phosphate. L-Fuculose 1-phosphate <=> Glycerone phosphate + (S)-Lactaldehyde (R02262, EC 4.1.2.17). Catalysed by L-fuculose-phosphate aldolase: fucA (S1361_10120).
- D-Allose 6-phosphate <=> D-Allulose 6-phosphate (R09030, EC 5.3.1.6). Catalysed by ribose 5-phosphate isomerase B: lacB (S1361_03715), rpiB (S1361_14425).
- D-Mannitol 1-phosphate <=> Mannitol. D-Mannitol 1-phosphate + H2O <=> Mannitol + Orthophosphate (R02167, EC 3.1.3.22). Catalysed by mannitol-1-/sugar-/sorbitol-6-phosphatase: yfbT (S1361_13040).

This pathway is Fructose and mannose metabolism - Streptomyces cyanogenus.
KEGG pathway scyg00051
Class: Metabolism > Carbohydrate metabolism

## Modules complete in this genome
- GDP-Man biosynthesis, Fru-6P => GDP-Man (M01000)
